Phosphatidylethanolamine biosynthesis in Candidatus Pantoea deserta

Class: Phospholipid metabolism. Proteins placed by automatic annotation (unreviewed entries).

Sub-pathway: phosphatidylethanolamine from CDP-diacylglycerol
Step 2 of 2: phosphatidylserine decarboxylase (EC 4.1.1.65). Genes: psd (BBB56_19135, A0A3N4NTD1)
  a 1,2-diacyl-sn-glycero-3-phospho-L-serine + H(+) = a 1,2-diacyl-sn-glycero-3-phosphoethanolamine + CO2 [RHEA:20828]
